# RNA biosynthesis > organelle machinery > RNA polymerase activities > plastid-encoded RNA polymerase (PEP) complex

Organism: Solanum tuberosum
Source: MapMan bin assignment (PLAZA 5.0)

RNA biosynthesis > organelle machinery > RNA polymerase activities > plastid-encoded RNA polymerase (PEP) complex > core components (7):
PGSC0003DMG400002472, PGSC0003DMG400003335, PGSC0003DMG400017664, PGSC0003DMG400020296, PGSC0003DMG402017663, PGSC0003DMG402029613, rpoA

RNA biosynthesis > organelle machinery > RNA polymerase activities > plastid-encoded RNA polymerase (PEP) complex > essential co-factor components (12):
- LOC102585257 (thioredoxin-like protein CITRX, chloroplastic)
- LOC102587072 (protein PLASTID TRANSCRIPTIONALLY ACTIVE 12)
- LOC102589895 (superoxide dismutase [Fe] 3, chloroplastic)
- LOC102589995 (fructokinase-like 2, chloroplastic)
- LOC102591466 (protein PLASTID TRANSCRIPTIONALLY ACTIVE 10)
- LOC102593548 (protein PLASTID TRANSCRIPTIONALLY ACTIVE 14)
- LOC102596510 (UDP-N-acetylmuramoyl-L-alanyl-D-glutamate--2,6-diaminopimelate ligase)
- LOC102599847 (uncharacterized LOC102599847)
- LOC102602805 (pentatricopeptide repeat-containing protein At1g74850, chloroplastic)
- PGSC0003DMG400005247
- PGSC0003DMG400020361
- PGSC0003DMG400027577

RNA biosynthesis > organelle machinery > RNA polymerase activities > plastid-encoded RNA polymerase (PEP) complex > regulatory co-factor components (12):
- LOC102582142 (COBW domain-containing protein 1)
- LOC102588461 (uncharacterized LOC102588461)
- PGSC0003DMG400001770
- LOC102596113 (protein PLASTID TRANSCRIPTIONALLY ACTIVE 7)
- LOC102596998 (uncharacterized GTP-binding protein YjiA-like)
- LOC102604646 (uncharacterized LOC102604646)
- LOC102594523 (uncharacterized LOC102594523)
- LOC102602309 (uncharacterized LOC102602309)
- LOC102588743 (uncharacterized LOC102588743)
- LOC102589296 (uncharacterized LOC102589296)
- LOC102588617 (protein plastid transcriptionally active 16, chloroplastic)
- LOC102606000 (uncharacterized LOC102606000)

Identifier: 15.6.1.2
Parent bin: RNA biosynthesis > organelle machinery > RNA polymerase activities
Child terms with annotated genes: RNA biosynthesis > organelle machinery > RNA polymerase activities > plastid-encoded RNA polymerase (PEP) complex > core components (7); RNA biosynthesis > organelle machinery > RNA polymerase activities > plastid-encoded RNA polymerase (PEP) complex > essential co-factor components (12); RNA biosynthesis > organelle machinery > RNA polymerase activities > plastid-encoded RNA polymerase (PEP) complex > regulatory co-factor components (12)
